Protein translocation > peroxisome > importomer translocation system > receptor monoubiquitination system
Brassica oleracea, MapMan bin assignment (PLAZA 5.0)

Identifier: 23.4.1.3
Parent bin: Protein translocation > peroxisome > importomer translocation system
Child terms with annotated genes: Protein translocation > peroxisome > importomer translocation system > receptor monoubiquitination system > ubiquitin conjugating component Pex4 (2); Protein translocation > peroxisome > importomer translocation system > receptor monoubiquitination system > ubiquitin ligase component Pex12 (3); Protein translocation > peroxisome > importomer translocation system > receptor monoubiquitination system > membrane anchor component Pex22 (3)

Protein translocation > peroxisome > importomer translocation system > receptor monoubiquitination system > ubiquitin conjugating component Pex4 (2):
BolC7t44745H BolC9t53594H

Protein translocation > peroxisome > importomer translocation system > receptor monoubiquitination system > ubiquitin ligase component Pex12 (3):
BolC3t16350H, BolC5t34933H, BolC6t38557H

Protein translocation > peroxisome > importomer translocation system > receptor monoubiquitination system > membrane anchor component Pex22 (3):
BolC1t04190H BolC3t17487H BolC5t32890H
